Tricarboxylic acid cycle in Lynx pardinus

Class: Carbohydrate metabolism. Proteins placed by automatic annotation (unreviewed entries).

Sub-pathway: isocitrate from oxaloacetate
Step 1 of 2: citrate synthase (unknown stereospecificity) (EC 2.3.3.16); citrate (Si)-synthase (EC 2.3.3.1). Genes: LYPA_23C005381 (A0A485NHP3)
  oxaloacetate + acetyl-CoA + H2O = citrate + CoA + H(+) [RHEA:16845]
Step 2 of 2: aconitate hydratase (EC 4.2.1.3). Genes: LYPA_23C018635 (A0A485NQU5)
  citrate = D-threo-isocitrate [RHEA:10336]

Sub-pathway: succinyl-CoA from 2-oxoglutarate (dehydrogenase route)
Step 1 of 1: dihydrolipoyllysine-residue succinyltransferase (EC 2.3.1.61). Genes: LYPA_23C021091 (A0A485MKV5)
  N(6)-[(R)-dihydrolipoyl]-L-lysyl-[protein] + succinyl-CoA = N(6)-[(R)-S(8)-succinyldihydrolipoyl]-L-lysyl-[protein] + CoA [RHEA:15213]

Sub-pathway: succinate from succinyl-CoA (ligase route)
Step 1 of 1: succinate--CoA ligase (ADP-forming) (EC 6.2.1.5). Genes: SUCLA2 (LYPA_23C000239, A0A485NYE4)
  succinate + ATP + CoA = succinyl-CoA + ADP + phosphate [RHEA:17661]
Step 1 of 1: succinate--CoA ligase (ADP-forming) (EC 6.2.1.5); succinate--CoA ligase (GDP-forming) (EC 6.2.1.4). Genes: SUCLG1 (LYPA_23C020458, A0A485N5L1)
  succinate + ATP + CoA = succinyl-CoA + ADP + phosphate [RHEA:17661]
  GTP + succinate + CoA = succinyl-CoA + GDP + phosphate [RHEA:22120]
Step 1 of 1: succinate--CoA ligase (GDP-forming) (EC 6.2.1.4). Genes: SUCLG2 (LYPA_23C010236, A0A485PG72)
  GTP + succinate + CoA = succinyl-CoA + GDP + phosphate [RHEA:22120]

Sub-pathway: fumarate from succinate (eukaryal route)
Step 1 of 1: succinate dehydrogenase (EC 1.3.5.1). Genes: LYPA_23C017321 (A0A485PAV0)
  a quinone + succinate = fumarate + a quinol [RHEA:40523]
  (R)-malate + a quinone = enol-oxaloacetate + a quinol [RHEA:79827]
  (S)-malate + a quinone = enol-oxaloacetate + a quinol [RHEA:79831]
Step 1 of 1: succinate dehydrogenase (EC 1.3.5.1). Genes: LYPA_23C011936 (A0A485P9T1)
  a quinone + succinate = fumarate + a quinol [RHEA:40523]
  (R)-malate + a quinone = enol-oxaloacetate + a quinol [RHEA:79827]
  (S)-malate + a quinone = enol-oxaloacetate + a quinol [RHEA:79831]
  a ubiquinone + succinate = a ubiquinol + fumarate [RHEA:13713]
Step 1 of 1: succinate dehydrogenase (EC 1.3.5.1). Genes: LYPA_23C011936 (A0A485P4J1)
  a quinone + succinate = fumarate + a quinol [RHEA:40523]
  (S)-malate + a quinone = enol-oxaloacetate + a quinol [RHEA:79831]
  (R)-malate + a quinone = enol-oxaloacetate + a quinol [RHEA:79827]
  a ubiquinone + succinate = a ubiquinol + fumarate [RHEA:13713]

Sub-pathway: (S)-malate from fumarate
Step 1 of 1: fumarate hydratase (EC 4.2.1.2). Genes: LYPA_23C018902 (A0A485N9T2)
  (S)-malate = fumarate + H2O [RHEA:12460]

Not placed at a step:
Other members. Genes: LYPA_23C000026 (A0A485N8A3)
